A KEGG organism pathway
Organism: Propionibacterium freudenreichii subsp. shermanii CIRM-BIA1 (Prokaryotes > Bacteria > Actinomycetota > Propionibacterium)
The steps and any description are KEGG's general ones. This genome's genes are matched to them by orthology.

[Interactions and regulation (reference wiring, genes placed by orthology)]
  luxS is linked to R-THMF (relation type not given).

[Genes]
  luxS (PFREUD_11050): S-ribosylhomocysteine lyase (Autoinducer-2 production protein luxS) (AI-2 synthesis protein) [K07173; EC 4.4.1.21]
  trpE (PFREUD_11910): anthranilate synthase component I [K01657; EC 4.1.3.27]
  aroH (PFREUD_15720): Phospho-2-dehydro-3-deoxyheptonate aldolase [K01626; EC 2.5.1.54]
  gadB (PFREUD_23230): Glutamate decarboxylase [K01580; EC 4.1.1.15]
  PFREUD_03930: aminoacid permease [K20265]
  PFREUD_23240: Glutamate/gamma-aminobutyrate anti-porter (membrane protein) [K20265]
  braC (PFREUD_10880): Leucine-, isoleucine-, valine-, threonine-, and alanine-binding protein [Precursor] (LIVAT-BP) [K01999]
  braD_(livH) (PFREUD_10870): High-affinity branched-chain amino acid transport system permease protein [K01997]
  braE_(livM (PFREUD_10860): High-affinity branched-chain amino acid transport system permease protein BraE (livM, LIV-I protein M) [K01998]
  livG (PFREUD_10850): Branched-chain amino acid ABC transporter, ATP-binding protein [K01995]
  livF (PFREUD_10840): Branched-chain amino acid ABC transporter, ATP-binding protein [K01996]
  PFREUD_08060: long-chain fatty-acid CoA ligase (AMP-binding enzyme) (long-chain-fatty-acid---CoA ligase) [K01897; EC 6.2.1.3]
  PPA2234 (PFREUD_23000): Putative long-chain-fatty-acid--CoA ligase/synthetase [K01897; EC 6.2.1.3]
  ribD (PFREUD_21470): Riboflavin-specific deaminase (diaminohydroxyphosphoribosylaminopyrimidine deaminase) (5-amino-6-(5-phosphoribosylamino)uracil reductase) [K11752; EC 3.5.4.26, 1.1.1.193]
  PFREUD_10030: ABC transporter, substrate binding protein [K02035]
  PFREUD_10040: ABC transporter permease protein [K02033]
  PFREUD_10050: Permease protein of oligopeptide ABC transporter [K02034]
  PFREUD_10060: ATP-binding ABC transporter protein [K02031]
  oxaA (PFREUD_24190): Conserved membrane protein [K03217]
  secE (PFREUD_05510): SecE/Sec61-gamma subunit of protein translocation complex [K03073]
  PFREUD_15100: Hypothetical protein [K03075]
  secY (PFREUD_05970): Preprotein translocase SecY subunit [K03076]
  yajC (PFREUD_11690): Preprotein translocase subunit YajC [K03210]
  PFREUD_09690: Preprotein translocase SecA subunit [K03070; EC 7.4.2.8]
  ftsY (PFREUD_14400): Signal recognition particle receptor [K03110]
  ffh (PFREUD_14390): GTP binding signal recognition particle protein [K03106; EC 3.6.5.4]

[Compounds on the reference map, across all species]
Oxygen; Orthophosphate; Sulfate; Succinate semialdehyde; 4-Aminobutanoate; L-Noradrenaline; L-Adrenaline; L-Fucose; N-Butyryl-L-homoserine lactone; N-(3-Oxooctanoyl)homoserine lactone; N-Heptanoylhomoserine lactone; N-(3-Hydroxy-7-cis-tetradecenoyl)homoserine lactone; 2-Heptyl-3-hydroxy-quinolone; AI-2; 3',5'-Cyclic diGMP; CAI-1; N-Acyl-L-homoserine lactone; cis-11-Methyl-2-dodecenoic acid; 2-Heptyl-4(1H)-quinolone; N-(4-Coumaroyl)-L-homoserine lactone; (4S)-4-Hydroxy-5-phosphooxypentane-2,3-dione; N-(3-Hydroxybutanoyl)-L-homoserine lactone; N-Hexanoyl-L-homoserine lactone; N-(3-Oxohexanoyl)-L-homoserine lactone; N-Octanoyl-L-homoserine lactone; N-3-Hydroxyoctanoyl-L-homoserine lactone; N-3-Oxo-dodecanoyl-L-homoserine lactone; cis-2-Dodecenoic acid; AIP-1; CSP; CSP; Blp; SHP2; SHP3; cCF10; iCF10; cAD1; iAD1; ComX pheromone; PhrA pentapeptide; PhrC pentapeptide; PhrE pentapeptide; PhrF pentapeptide; PhrG pentapeptide; PhrH pentapeptide; PhrK pentapeptide; NprX peptide; PapR peptide; AIP-2; AIP-3; AIP-4; AgrD peptide; AgrD1 peptide; GBAP; R-THMF

The pathway described above: Quorum sensing - Propionibacterium freudenreichii subsp. shermanii CIRM-BIA1
KEGG pathway pfr02024
Class: Cellular Processes > Cellular community - prokaryotes

Quorum sensing (QS) is a regulatory system that allows bacteria to share information about cell density and adjust gene expression accordingly. All QS bacteria produce and release chemical signal molecules called autoinducers (AIs) that increase in concentration as a function of cell density. The most commonly studied AIs belong to one of the following three categories: acylated homoserine lactones, also referred to as AI-1, used by Gram-negative bacteria; peptide signals, used by Gram-positive bacteria; and AI-2, used by both Gram-negative and Gram-positive bacteria. QS can be divided into at least 4 steps: production of AIs by the bacterial cell; release of AIs, either actively or passively, into the surrounding environment; recognition of AIs by specific receptors; and leading to changes in gene regulation once they exceed a threshold concentration. The processes controlled by QS include virulence, competence, conjugation, antibiotic production, motility, sporulation, and biofilm formation.
